EMBL GEMs Nodosilinea nodulosa PCC 7104: Transport, Outer Membrane Porin
Organism: Nodosilinea nodulosa PCC 7104
35 reactions and 1 gene.
The model file names no subsystems; reactions are grouped by the subsystem or pathway that their identifiers have in BiGG, VMH, KEGG or MetaCyc, so a group may be only a fragment of its pathway.

1. Adenine transport via diffusion (extracellular to periplasm)
   Adenine [extracellular space] <-> Adenine [periplasm]

2. GlcNAc-anhMurNAc transport via diffusion (extracellular to periplasm)
   N-Acetyl-D-glucosamine(anhydrous)N-Acetylmuramic acid [extracellular space] <-> N-Acetyl-D-glucosamine(anhydrous)N-Acetylmuramic acid [periplasm]

3. L-aspartate transport via diffusion (extracellular to periplasm)
   L-Aspartate [extracellular space] <-> L-Aspartate [periplasm]

4. Choline transport via diffusion (extracellular to periplasm)
   Choline [extracellular space] <-> Choline [periplasm]

5. Chloride (Cl-1) transport via diffusion (extracellular to periplasm)
   Chloride [extracellular space] <-> Chloride [periplasm]

6. Cytosine transport via diffusion (extracellular to periplasm)
   Cytosine [extracellular space] <-> Cytosine [periplasm]

7. Copper (Cu+2) transport via diffusion (extracellular to periplasm)
   Cu2+ [extracellular space] <-> Cu2+ [periplasm]

8. Formamide transport via diffusion extracellular to periplasm
   Formamide [extracellular space] <-> Formamide [periplasm]

9. D-fructose transport via diffusion (extracellular to periplasm)
   D-Fructose [extracellular space] <-> D-Fructose [periplasm]

10. D-glucose 1-phosphate transport via diffusion
   D-Glucose 1-phosphate [extracellular space] <-> D-Glucose 1-phosphate [periplasm]

11. Glycero-3-phosphoethanolamine transport via diffusion (extracellular to periplasm)
   Sn-Glycero-3-phosphoethanolamine [extracellular space] <-> Sn-Glycero-3-phosphoethanolamine [periplasm]

12. D-galactose 1-phosphate transport via diffusion (extracellular to periplasm)
   Alpha-D-Galactose 1-phosphate [extracellular space] <-> Alpha-D-Galactose 1-phosphate [periplasm]

13. D-galactose transport via diffusion (extracellular to periplasm)
   D-Galactose [extracellular space] <-> D-Galactose [periplasm]

14. D-gluconate transport via diffusion (extracellular to periplasm)
   D-Gluconate [extracellular space] <-> D-Gluconate [periplasm]

15. L-glutamine transport via diffusion (extracellular to periplasm)
   L-Glutamine [extracellular space] <-> L-Glutamine [periplasm]

16. Glycerol-3-phosphate transport via diffusion (extracellular to periplasm)
   Glycerol 3-phosphate [extracellular space] <-> Glycerol 3-phosphate [periplasm]

17. H2O transport via diffusion (extracellular to periplasm)
   H2O [extracellular space] <-> H2O [periplasm]
   Genes: WP_017301911.1 (can also be spontaneous)

18. L-histidine transport via diffusion (extracellular to periplasm)
   L-Histidine [extracellular space] <-> L-Histidine [periplasm]

19. Hexanoate transport via diffusion (extracellular to periplasm)
   Hexanoate (n-C6:0) [extracellular space] <-> Hexanoate (n-C6:0) [periplasm]

20. L-lysine transport via diffusion (extracellular to periplasm)
   L-Lysine [extracellular space] <-> L-Lysine [periplasm]

21. Melibiose transport via diffusion (extracellular to periplasm)
   Melibiose [extracellular space] <-> Melibiose [periplasm]

22. L-methionine transport via diffusion (extracellular to periplasm)
   L-Methionine [extracellular space] <-> L-Methionine [periplasm]

23. Magnesium (Mg+2) transport via diffusion (extracellular to periplasm)
   Magnesium [extracellular space] <-> Magnesium [periplasm]

24. Molybdate transport via diffusion (extracellular to periplasm)
   Molybdate [extracellular space] <-> Molybdate [periplasm]

25. Ammonia transport via diffusion (extracellular to periplasm)
   Ammonium [extracellular space] <-> Ammonium [periplasm]
   Genes: none (spontaneous)

26. Nitrate transport via diffusion (extracellular to periplasm)
   Nitrate [extracellular space] <-> Nitrate [periplasm]

27. Ornithine transport via diffusion (extracellular to periplasm)
   Ornithine [extracellular space] <-> Ornithine [periplasm]

28. Propionate transport via diffusion
   Propionate (n-C3:0) [extracellular space] <-> Propionate (n-C3:0) [periplasm]

29. L-Prolinylglycine transport via diffusion (extracellular to periplasm)
   L-Prolinylglycine [extracellular space] <-> L-Prolinylglycine [periplasm]

30. L-proline transport via diffusion (extracellular to periplasm)
   L-Proline [extracellular space] <-> L-Proline [periplasm]

31. Putrescine transport via diffusion (extracellular to periplasm)
   Putrescine [extracellular space] <-> Putrescine [periplasm]

32. Ribose transport via diffusion (extracellular to periplasm)
   D-Ribose [extracellular space] <-> D-Ribose [periplasm]

33. Sulfate transport via diffusion (extracellular to periplasm)
   Sulfate [extracellular space] <-> Sulfate [periplasm]

34. L-threonine transport via diffusion (extracellular to periplasm)
   L-Threonine [extracellular space] <-> L-Threonine [periplasm]

35. L-valine transport via diffusion (extracellular to periplasm)
   L-Valine [extracellular space] <-> L-Valine [periplasm]